Citrate cycle (TCA cycle) in Haematobacter missouriensis
Subsystem of 366616.6 (emmamglass/ProbioticsAndWomensHealth), a genome-scale metabolic model of Haematobacter missouriensis. It holds 13 reactions and 18 genes.
The model file names no subsystems; reactions are grouped by the subsystem or pathway that their identifiers have in BiGG, VMH, KEGG or MetaCyc, so a group may be only a fragment of its pathway.
The model names genes by KEGG entries, such as hml:HmaOT1_12390. These are probably homologs, not this organism's own genes.

- ATP + Pyruvate + H2CO3 → ADP + Phosphate + Oxaloacetate + H+ in the cytosol. Pyruvic Carboxylase (EC 6.4.1.1), encoded by hml:HmaOT1_12390.
- H2O + Acetyl-CoA + Oxaloacetate → CoA + H+ + Citrate in the cytosol. Citrate Synthase (EC 2.3.3.1, 2.3.3.16, 2.3.3.3), encoded by hml:HmaOT1_06015.
- Citrate ⇌ H2O + cis-Aconitate in the cytosol. Aconitate Hydratase (EC 4.2.1.3, 4.2.1.4), encoded by hyf:DTO96_101282 or hml:HmaOT1_07685.
- H2O + cis-Aconitate ⇌ Isocitrate in the cytosol. Aconitate Hydratase, Cytoplasmic, Putative / Citrate Hydro-Lyase/Aconitase, Putative (EC 4.2.1.3), encoded by hyf:DTO96_101282 or hml:HmaOT1_07685.
- NADP + Isocitrate ⇌ NADPH + H+ + Oxalosuccinate in the cytosol. Isocitrate:Nadp+ Oxidoreductase (EC 1.1.1.42), encoded by hml:HmaOT1_08455.
- Oxalosuccinate + H+ → CO2 + 2-Oxoglutarate in the cytosol. IDH (ambiguous) (EC 1.1.1.42, 4.1.1.-), encoded by hml:HmaOT1_08455.
- 2-Oxoglutarate + TPP + H+ → 3-Carboxy-1-hydroxypropyl-ThPP + CO2 in the cytosol. 2-Oxoglutarate Dehydrogenase E1 Component, Putative / Oxoglutarate Decarboxylase, Putative / Alpha-Ketoglutaric Dehydrogenase, Putative (EC 1.2.4.2), encoded by hml:HmaOT1_03930.
- Enzyme N6-(lipoyl)lysine + 3-Carboxy-1-hydroxypropyl-ThPP ⇌ S-Succinyldihydrolipoamide-E + TPP in the cytosol. 2-oxoglutarate dehydrogenase E1 component, putative / oxoglutarate decarboxylase, putative / alpha-ketoglutaric dehydrogenase, putative (EC 1.2.4.2), encoded by hml:HmaOT1_03930.
- Succinyl-CoA + Dihydrolipoamide-E ⇌ S-Succinyldihydrolipoamide-E + CoA in the cytosol. 2-oxoacid dehydrogenase family protein (EC 2.3.1.61), encoded by hml:HmaOT1_03925.
- NAD + L-Malate ⇌ NADH + Oxaloacetate + H+ in the cytosol. Malate Dehydrogenase (Nad) (EC 1.1.1.299, 1.1.1.37), encoded by hml:HmaOT1_03950.
- Q + Succinate ⇌ QH2 + Fumarate in the cytosol. Complex_II (EC 1.3.5.1), encoded by lpl:lp_3491 or hml:HmaOT1_03975 or hml:HmaOT1_03990 or hml:HmaOT1_03970 or hml:HmaOT1_03980.
- L-Malate ⇌ H2O + Fumarate in the cytosol. Fumarate Hydratase (EC 4.2.1.2), encoded by pde:Pden_4119 or hml:HmaOT1_07650 or ccv:CCV52592_0433.
- ATP + CoA + Succinate ⇌ ADP + Phosphate + Succinyl-CoA in the cytosol. Succinate Thiokinase (EC 6.2.1.5), encoded by hml:HmaOT1_03940 or hml:HmaOT1_03945.